One subsystem of AGORA2 Weissella koreensis KCTC 3621, a genome-scale metabolic model of Weissella koreensis KCTC 3621, version 2.01: 18 reactions and 2 genes.

reaction | equation | compartment | EC | gene rule | PMID
Hydrolysis of L-alanyl-L-aspartate | L-alanyl-L-aspartate + H2O <=> L-alanine + L-aspartate | cytosol | 3.4.11.23 | JC2156_RS02275 or JC2156_RS01175 | -
Hydrolysis of L-alanyl-L-glutamine | L-alanyl-L-glutamine + H2O <=> L-alanine + L-glutamine | cytosol | 3.4.11.23 | JC2156_RS02275 or JC2156_RS01175 | -
Hydrolysis of L-alanyl-L-glutamate | L-alanyl-L-glutamate + H2O <=> L-alanine + L-glutamate | cytosol | 3.4.11.23 | JC2156_RS02275 or JC2156_RS01175 | -
Hydrolysis of L-alanylglycine | L-alanylglycine + H2O <=> L-alanine + Glycine | cytosol | 3.4.11.23 | JC2156_RS02275 or JC2156_RS01175 | -
Hydrolysis of L-alanyl-L-histidine | L-alanyl-L-histidine + H2O <=> L-alanine + L-histidine | cytosol | 3.4.11.23 | JC2156_RS02275 or JC2156_RS01175 | -
Hydrolysis of L-alanyl-L-leucine | L-alanyl-L-leucine + H2O <=> L-alanine + L-leucine | cytosol | 3.4.11.23 | JC2156_RS02275 or JC2156_RS01175 | -
Hydrolysis of L-alanyl-L-threonine | L-alanyl-L-threonine + H2O <=> L-alanine + L-threonine | cytosol | 3.4.11.23 | JC2156_RS02275 or JC2156_RS01175 | -
Hydrolysis of L-methionyl-L-alanine | H2O + L-methionyl-L-alanine <=> L-alanine + L-methionine | cytosol | 3.4.11.23 | JC2156_RS02275 or JC2156_RS01175 | -
Hydrolysis of Glycyl-L-methionine | Glycyl-L-methionine + H2O <=> Glycine + L-methionine | cytosol | 3.4.11.23 | JC2156_RS02275 or JC2156_RS01175 | -
Hydrolysis of Glycyl-L-asparagine | Glycyl-L-asparagine + H2O <=> L-asparagine + Glycine | cytosol | 3.4.11.23 | JC2156_RS02275 or JC2156_RS01175 | -
Hydrolysis of Glycyl-L-aspartate | Glycyl-L-aspartate + H2O <=> L-aspartate + Glycine | cytosol | 3.4.11.23 | JC2156_RS02275 or JC2156_RS01175 | -
Hydrolysis of Glycyl-L-glutamine | Glycyl-L-glutamine + H2O <=> L-glutamine + Glycine | cytosol | 3.4.11.23 | JC2156_RS02275 or JC2156_RS01175 | -
Hydrolysis of Glycyl-L-glutamate | Glycyl-L-glutamate + H2O <=> L-glutamate + Glycine | cytosol | 3.4.11.23 | JC2156_RS02275 or JC2156_RS01175 | -
Hydrolysis of Glycylleucine | Glycylleucine + H2O <=> Glycine + L-leucine | cytosol | 3.4.11.2 | JC2156_RS02275 or JC2156_RS01175 | -
Hydrolysis of Glycylphenylalanine | Glycylphenylalanine + H2O <=> Glycine + L-phenylalanine | cytosol | 3.4.11.2 | JC2156_RS02275 or JC2156_RS01175 | -
Hydrolysis of Prolylglycine | Glycylproline + H2O <=> Glycine + L-proline | cytosol | 3.4.13.18 | JC2156_RS02275 or JC2156_RS01175 | -
Hydrolysis of Glycyl-L-tyrosine | Glycyl-L-tyrosine + H2O <=> Glycine + L-tyrosine | cytosol | 3.4.11.23 | JC2156_RS02275 or JC2156_RS01175 | -
Gly-Cys aminopeptidase | Gly-Cys + H2O => L-cysteine + Glycine | cytosol | - | JC2156_RS02275 or JC2156_RS01175 | -

Subsystem: Peptide metabolism